Organism: Brassica rapa
Source: MapMan bin assignment (PLAZA 5.0)

Gamma-lyase (1):
BraA09t37096Z

MapMan bin: Amino acid metabolism > degradation > methionine
Identifier: 4.2.9
Parent bin: Amino acid metabolism > degradation
Child terms with annotated genes: Amino acid metabolism > degradation > methionine > methionine gamma-lyase (1)
